AGORA2 Bacteroides stercoris ERR2230162: Vitamin B12 metabolism
Organism: Bacteroides stercoris ERR2230162
21 reactions and 11 genes.

1. adenosylcobyric acid synthase (glutamine-hydrolysing) (ADCYRS), EC 6.3.5.10
   Adenosyl cobyrinate diamide + 4 ATP + 4 L-glutamine + 4 H2O -> adenosyl-cobyric acid + 4 ADP + 4 L-glutamate + 4 H+ + 4 phosphate  (cytosol)
   Genes: ERR2230162.contigs.RAST.CDS.2305

2. adenosylcobinamide-phosphate synthase (ADCPS1), EC 6.3.1.10
   adenosyl-cobyric acid + 1-Aminopropan-2-ol + ATP -> Adenosyl cobinamide + ADP + H+ + phosphate  (cytosol)
   Genes: ERR2230162.contigs.RAST.CDS.2307

3. Adenosyl cobinamide kinase (ADOCBIK), EC 2.7.1.156
   Adenosyl cobinamide + ATP -> Adenosyl cobinamide phosphate + ADP + H+  (cytosol)
   Genes: ERR2230162.contigs.RAST.CDS.2311

4. Adenosyl cobinamide phosphate guanyltransferase (ACBIPGT), EC 2.7.1.156
   Adenosyl cobinamide phosphate + GTP + H+ -> Adenosine-GDP-cobinamide + Diphosphate  (cytosol)
   Genes: ERR2230162.contigs.RAST.CDS.2311

5. Adenosylcobalamin 5-phosphate synthase (ADOCBLS), EC 3.1.3.73
   Adenosine-GDP-cobinamide + N1-(alpha-D-ribosyl)-5,6-dimethylbenzimidazole -> Adenosylcobalamin + GMP + H+  (cytosol)
   Genes: ERR2230162.contigs.RAST.CDS.2309

6. Adenosyl cobinamide kinase (GTP) (ADOCBIK2), EC 2.7.1.156
   Adenosyl cobinamide + GTP -> Adenosyl cobinamide phosphate + GDP + H+  (cytosol)
   Genes: ERR2230162.contigs.RAST.CDS.2311

7. Cobinamide adenyltransferase (CBIAT), EC 2.5.1.17
   ATP + Cobinamide + H+ <-> Adenosyl cobinamide + triphosphate(5-)  (cytosol)

8. adenosylcobinamide-phosphate synthase (ADCPS2), EC 6.3.1.10
   adenosyl-cobyric acid + D-1-Aminopropan-2-ol O-phosphate + ATP -> Adenosyl cobinamide phosphate + ADP + H+ + phosphate  (cytosol)
   Genes: ERR2230162.contigs.RAST.CDS.2307

9. precorrin-8X methylmutase (CPC8MM), EC 5.4.1.2
   cobalt-precorrin 8 <-> Cobyrinate  (cytosol)
   Genes: ERR2230162.contigs.RAST.CDS.2467

10. Oxygen Independent coproporphyrinogen-III oxidase (CPPPGO2), EC 1.3.99.22
   2 S-Adenosyl-L-methionine + Coproporphyrinogen III -> 2 CO2 + 2 5-Deoxyadenosine + 2 L-methionine + Protoporphyrinogen IX  (cytosol)

11. precorrin-3B C17-methyltransferase (PC17M), EC 2.1.1.131
   S-Adenosyl-L-methionine + Precorrin 3B -> S-Adenosyl-L-homocysteine + 3 H+ + Precorrin 4  (cytosol)
   Genes: ERR2230162.contigs.RAST.CDS.2467

12. precorrin-4 C11-methyltransferase (PC11M), EC 2.1.1.133
   S-Adenosyl-L-methionine + Precorrin 4 -> S-Adenosyl-L-homocysteine + H+ + Precorrin 5  (cytosol)
   Genes: ERR2230162.contigs.RAST.CDS.2469

13. precorrin-2 C20-methyltransferase (PC20M), EC 2.1.1.130
   S-Adenosyl-L-methionine + dihydrosirohydrochlorin -> S-Adenosyl-L-homocysteine + H+ + Precorrin 3 A  (cytosol)
   Genes: ERR2230162.contigs.RAST.CDS.2477

14. precorrin-8X methylmutase (PC8XM), EC 5.4.1.2
   H+ + Precorrin 8 -> Hydrogenobyrinate  (cytosol)
   Genes: ERR2230162.contigs.RAST.CDS.2467

15. alpha-ribazole 5-phosphate phosphatase (RZ5PP), EC 3.1.3.-
   N1-(5-Phospho-alpha-D-ribosyl)-5,6-dimethylbenzimidazole + H2O -> phosphate + N1-(alpha-D-ribosyl)-5,6-dimethylbenzimidazole  (cytosol)
   Genes: ERR2230162.contigs.RAST.CDS.2308

16. sirohydrochlorin cobaltochelatase, irreversible (SHCHCC2), EC 4.99.1.3
   Co2+ + sirohydrochlorin -> cobalt-precorrin 2 + H+  (cytosol)
   Genes: ERR2230162.contigs.RAST.CDS.2464 or ERR2230162.contigs.RAST.CDS.2466

17. precorrin-2 C20-methyltransferase (CPC2MT), EC 2.1.1.130
   S-Adenosyl-L-methionine + cobalt-precorrin 2 -> S-Adenosyl-L-homocysteine + cobalt-precorrin 3 + H+  (cytosol)
   Genes: ERR2230162.contigs.RAST.CDS.2477

18. precorrin-3B C17-methyltransferase (CPC3MT), EC 2.1.1.131
   S-Adenosyl-L-methionine + cobalt-precorrin 3 -> S-Adenosyl-L-homocysteine + cobalt-precorrin 4  (cytosol)
   Genes: ERR2230162.contigs.RAST.CDS.2467

19. precorrin-4 C11-methyltransferase (CPC4MT), EC 2.1.1.133
   S-Adenosyl-L-methionine + cobalt-precorrin 4 -> S-Adenosyl-L-homocysteine + cobalt-precorrin 5 + H+  (cytosol)
   Genes: ERR2230162.contigs.RAST.CDS.2469

20. sirohydrochlorin ferrochelatase (SHCHF), EC 2.1.1.107, 1.3.1.76, 4.99.1.4
   Fe2+ + sirohydrochlorin -> 3 H+ + Siroheme  (cytosol)
   Genes: ERR2230162.contigs.RAST.CDS.2464 or ERR2230162.contigs.RAST.CDS.2466

21. threonine-phosphate decarboxylase (THRPD), EC 4.1.1.81
   H+ + L-Threonine O-3-phosphate -> D-1-Aminopropan-2-ol O-phosphate + CO2  (cytosol)
   Genes: ERR2230162.contigs.RAST.CDS.2306

Genes: ERR2230162.contigs.RAST.CDS.2311, ERR2230162.contigs.RAST.CDS.2307, ERR2230162.contigs.RAST.CDS.2305, ERR2230162.contigs.RAST.CDS.2309, ERR2230162.contigs.RAST.CDS.2477, ERR2230162.contigs.RAST.CDS.2467, ERR2230162.contigs.RAST.CDS.2469, ERR2230162.contigs.RAST.CDS.2308, ERR2230162.contigs.RAST.CDS.2464, ERR2230162.contigs.RAST.CDS.2466, ERR2230162.contigs.RAST.CDS.2306